Organism: Nocardioides gansuensis. Proteins placed by automatic annotation (unreviewed entries).

Sub-pathway: AMP from ADP
Step 1 of 1: adenylate kinase (EC 2.7.4.3). Genes: adk (DDE18_03430, A0A2T8FG35)
  AMP + ATP = 2 ADP [RHEA:12973]

Sub-pathway: AMP from adenine
Step 1 of 1: adenine phosphoribosyltransferase (EC 2.4.2.7). Genes: apt (DDE18_10960, A0A2T8FAX3)
  AMP + diphosphate = 5-phospho-alpha-D-ribose 1-diphosphate + adenine [RHEA:16609]

Pathway: AMP biosynthesis via salvage pathway (purine metabolism) in Nocardioides gansuensis.
